Organism: Sphaerochaeta globosa str. Buddy. Proteins placed by automatic annotation (unreviewed entries).

Sub-pathway: L-valine from pyruvate
Step 1 of 4: acetolactate synthase (EC 2.2.1.6). Genes: SpiBuddy_0951 (F0RV56), SpiBuddy_0959 (F0RV64)
  2 pyruvate + H(+) = (2S)-2-acetolactate + CO2 [RHEA:25249]
Step 2 of 4: ketol-acid reductoisomerase (NADP(+)) (EC 1.1.1.86); ketol-acid reductoisomerase [NAD(P)(+)] (EC 1.1.1.383). Genes: ilvC (SpiBuddy_0952, F0RV57)
  (2R)-2,3-dihydroxy-3-methylbutanoate + NADP(+) = (2S)-2-acetolactate + NADPH + H(+) [RHEA:22068]
  (2R,3R)-2,3-dihydroxy-3-methylpentanoate + NADP(+) = (S)-2-ethyl-2-hydroxy-3-oxobutanoate + NADPH + H(+) [RHEA:13493]
Step 3 of 4: dihydroxy-acid dehydratase (EC 4.2.1.9). Genes: ilvD (SpiBuddy_0958, F0RV63)
  (2R,3R)-2,3-dihydroxy-3-methylpentanoate = (S)-3-methyl-2-oxopentanoate + H2O [RHEA:27694]
  (2R)-2,3-dihydroxy-3-methylbutanoate = 3-methyl-2-oxobutanoate + H2O [RHEA:24809]
Step 4 of 4: branched-chain-amino-acid transaminase (EC 2.6.1.42). Genes: SpiBuddy_1024 (F0RYK6)
  L-leucine + 2-oxoglutarate = 4-methyl-2-oxopentanoate + L-glutamate [RHEA:18321]
  L-valine + 2-oxoglutarate = 3-methyl-2-oxobutanoate + L-glutamate [RHEA:24813]
  L-isoleucine + 2-oxoglutarate = (S)-3-methyl-2-oxopentanoate + L-glutamate [RHEA:24801]
Step 4 of 4: branched-chain-amino-acid transaminase (EC 2.6.1.42). Genes: ilvE (SpiBuddy_0368, F0RXS7)
  L-isoleucine + 2-oxoglutarate = (S)-3-methyl-2-oxopentanoate + L-glutamate [RHEA:24801]
  L-valine + 2-oxoglutarate = 3-methyl-2-oxobutanoate + L-glutamate [RHEA:24813]
  L-leucine + 2-oxoglutarate = 4-methyl-2-oxopentanoate + L-glutamate [RHEA:18321]

Pathway: L-valine biosynthesis (amino-acid biosynthesis) in Sphaerochaeta globosa str. Buddy.
